Organism: Physcomitrium patens
Source: MapMan bin assignment (MapMan store resource 542)

Genes assigned to this bin (1):
- pp3c16_8750v3.1

MapMan bin: RNA biosynthesis > RNA polymerase II-dependent transcription > transcription elongation > ELONGATOR transcription elongation complex > component ELP2
Identifier: 15.3.5.2.2
Parent bin: RNA biosynthesis > RNA polymerase II-dependent transcription > transcription elongation > ELONGATOR transcription elongation complex
